A KEGG organism pathway
Organism: Herbaspirillum huttiense (Prokaryotes > Bacteria > Betaproteobacteria > Herbaspirillum)
Projected from a reference pathway through KEGG orthologs, so not all of it need apply to this organism.
Only part of this genome's gene assignments is listed here.

Genes
  sbcB (E2K99_18415): exodeoxyribonuclease I [K01141; EC 3.1.11.1]
  ligA (E2K99_11320): NAD-dependent DNA ligase LigA [K01972; EC 6.5.1.2]
  dnaE (E2K99_18190): DNA polymerase III subunit alpha [K02337; EC 2.7.7.7]
  E2K99_00015: DNA polymerase III subunit beta [K02338; EC 2.7.7.7]
  E2K99_07320: DNA polymerase III subunit chi [K02339; EC 2.7.7.7]
  E2K99_03315: DNA polymerase III subunit delta [K02340; EC 2.7.7.7]
  E2K99_13840: DNA polymerase III subunit delta' [K02341; EC 2.7.7.7]
  dnaQ (E2K99_17705): DNA polymerase III subunit epsilon [K02342; EC 2.7.7.7]
  E2K99_18735: DNA polymerase III subunit gamma\/tau [K02343; EC 2.7.7.7]
  ssb (E2K99_20610): single-strand DNA-binding protein [K03111]
  mutS (E2K99_16835): DNA mismatch repair protein MutS [K03555]
  mutL (E2K99_04035): DNA mismatch repair protein MutL [K03572]
  E2K99_05630: exodeoxyribonuclease VII large subunit [K03601; EC 3.1.11.6]
  E2K99_19600: exodeoxyribonuclease VII small subunit [K03602; EC 3.1.11.6]
  E2K99_02475: DNA helicase II [K03657; EC 5.6.2.4]
  E2K99_14570: ATP-dependent helicase [K03657; EC 5.6.2.4]
  recJ (E2K99_14580): single-stranded-DNA-specific exonuclease [K07462; EC 3.1.-.-]

This pathway is Mismatch repair - Herbaspirillum huttiense.
KEGG pathway hhf03430
Class: Genetic Information Processing > Replication and repair

DNA mismatch repair (MMR) is a highly conserved biological pathway that plays a key role in maintaining genomic stability. MMR corrects DNA mismatches generated during DNA replication, thereby preventing mutations from becoming permanent in dividing cells. MMR also suppresses homologous recombination and was recently shown to play a role in DNA damage signaling. Defects in MMR are associated with genome-wide instability, predisposition to certain types of cancer including HNPCC, resistance to certain chemotherapeutic agents, and abnormalities in meiosis and sterility in mammalian systems. The Escherichia coli MMR pathway has been extensively studied and is well characterized. In E. coli, the mismatch-activated MutS-MutL-ATP complex licenses MutH to incise the nearest unmethylated GATC sequence. UvrD and an exonuclease generate a gap. This gap is filled by pol III and DNA ligase. The GATC sites are then methylated by Dam. Several human MMR proteins have been identified based on their homology to E. coli MMR proteins. These include human homologs of MutS and MutL. Although E. coli MutS and MutL proteins are homodimers, human MutS and MutL homologs are heterodimers. The role of hemimethylated dGATC sites as a signal for strand discrimination is not conserved from E. coli to human. Human MMR is presumed to be nick-directed in vivo, and is thought to discriminate daughter and template strands using a strand-specific nick.
